Pathway: Ubiquinone and other terpenoid-quinone biosynthesis - Phytohabitans suffuscus
KEGG pathway psuu00130
Organism: Phytohabitans suffuscus (Prokaryotes > Bacteria > Actinomycetota > Phytohabitans)
Derived from the reference map by orthology, which does not show that the pathway is active here.
Class: Metabolism > Metabolism of cofactors and vitamins

Ubiquinone (UQ), also called coenzyme Q, and plastoquinone (PQ) are electron carriers in oxidative phosphorylation and photosynthesis, respectively. The quinoid nucleus of ubiquinone is derived from the shikimate pathway; 4-hydroxybenzoate is directly formed from chorismate in bacteria, while it can be formed from either chorismate or tyrosine in yeast. The following biosynthesis of terpenoid moiety involves reactions of prenylation, decarboxylation, and three hydroxylations alternating with three methylations. The order of these reactions are somewhat different between bacteria and yeast. Phylloquinone (vitamin K1), menaquinone (vitamin K2), and tocopherol (vitamin E) are fat-soluble vitamins. Phylloquinone is a compound present in all photosynthetic plants serving as a cofactor for photosystem I-mediated electron transport. Menaquinone is an obligatory component of the electron-transfer pathway in bacteria.

Menaquinone biosynthesis, futalosine pathway (module M00930, complete in this genome):
(1) Chorismate => 3-[(1-Carboxyvinyl)oxy]benzoate. Chorismate <=> 3-[(1-Carboxyvinyl)oxy]benzoate + H2O (R10666, EC 4.2.1.151). Catalysed by chorismate dehydratase: mqnA (Psuf_036810).
(2) 3-[(1-Carboxyvinyl)oxy]benzoate => 6-Amino-6-deoxyfutalosine. S-Adenosyl-L-methionine + 3-[(1-Carboxyvinyl)oxy]benzoate + H2O <=> 6-Amino-6-deoxyfutalosine + L-Methionine + HCO3- (R10667, EC 2.5.1.120). Catalysed by aminodeoxyfutalosine synthase: Psuf_036350.
(3) 6-Amino-6-deoxyfutalosine => Futalosine. 6-Amino-6-deoxyfutalosine + H2O <=> Futalosine + Ammonia (R10695, EC 3.5.4.40). Catalysed by aminodeoxyfutalosine deaminase: Psuf_058600, Psuf_062840.
(4) Futalosine => Dehypoxanthine futalosine. Futalosine + H2O <=> Dehypoxanthine futalosine + Hypoxanthine (R08587, EC 3.2.2.26). Catalysed by futalosine hydrolase: Psuf_037850.
(5) Dehypoxanthine futalosine => Cyclic dehypoxanthine futalosine. Dehypoxanthine futalosine + S-Adenosyl-L-methionine <=> Cyclic dehypoxanthine futalosine + 5'-Deoxyadenosine + L-Methionine (R08588, EC 1.21.98.1). Catalysed by cyclic dehypoxanthinyl futalosine synthase: mqnC (Psuf_036910).
(6) Cyclic dehypoxanthine futalosine => 1,4-Dihydroxy-6-naphthoate. Cyclic dehypoxanthine futalosine <=> 1,4-Dihydroxy-6-naphthoate + Glycerone (R08589, EC 4.1.99.29). Catalysed by 5,8-dihydroxy-2-naphthoate synthase: mqnD (Psuf_037830).

Ubiquinone biosynthesis, prokaryotes, chorismate (+ polyprenyl-PP) => ubiquinol (module M00117, partly present):
(1) Chorismate <=> 4-Hydroxybenzoate. Reaction R01302. No gene is listed for this step.
(2) 4-Hydroxybenzoate + all-trans-Polyprenyl diphosphate => 4-Hydroxy-3-polyprenylbenzoate. all-trans-Polyprenyl diphosphate + 4-Hydroxybenzoate <=> 4-Hydroxy-3-polyprenylbenzoate + Diphosphate (R05000, EC 2.5.1.39). Catalysed by 4-hydroxybenzoate polyprenyltransferase: ubiA (Psuf_036210).
(3) 4-Hydroxy-3-polyprenylbenzoate => 2-Polyprenylphenol. 2-Polyprenylphenol + CO2 <=> 4-Hydroxy-3-polyprenylbenzoate (R04985, EC 4.1.1.98). Catalysed by 4-hydroxy-3-polyprenylbenzoate decarboxylase: Psuf_036200; flavin prenyltransferase: ubiX (Psuf_036230).
(4) 2-Polyprenylphenol => 2-Polyprenyl-6-hydroxyphenol. Reaction R08768. No gene is listed for this step.
(5) 2-Polyprenyl-6-hydroxyphenol => 2-Polyprenyl-6-methoxyphenol. 2-Polyprenyl-6-hydroxyphenol + S-Adenosyl-L-methionine <=> 2-Polyprenyl-6-methoxyphenol + S-Adenosyl-L-homocysteine (R08769, EC 2.1.1.222). Catalysed by 2-polyprenyl-6-hydroxyphenyl methylase / 3-demethylubiquinone-9 3-methyltransferase: ubiG (Psuf_029240).
(6) 2-Polyprenyl-6-methoxyphenol => 2-Methoxy-6-all-trans-polyprenyl-1,4-benzoquinol. Reaction R12658. No gene is listed for this step.
(7) 2-Methoxy-6-all-trans-polyprenyl-1,4-benzoquinol => 5-Methoxy-2-methyl-3-(all-trans-polyprenyl)benzene-1,4-diol. S-Adenosyl-L-methionine + 2-Methoxy-6-all-trans-polyprenyl-1,4-benzoquinol <=> S-Adenosyl-L-homocysteine + 5-Methoxy-2-methyl-3-(all-trans-polyprenyl)benzene-1,4-diol (R09737, EC 2.1.1.201). Catalysed by demethylmenaquinone methyltransferase / 2-methoxy-6-polyprenyl-1,4-benzoquinol methylase: menG (Psuf_036920).
(8) 5-Methoxy-2-methyl-3-(all-trans-polyprenyl)benzene-1,4-diol => 3-Demethylubiquinol. Reaction R12067. No gene is listed for this step.
(9) 3-Demethylubiquinol => Ubiquinol. S-Adenosyl-L-methionine + 3-Demethylubiquinol <=> S-Adenosyl-L-homocysteine + Ubiquinol (R12657, EC 2.1.1.64). Catalysed by 2-polyprenyl-6-hydroxyphenyl methylase / 3-demethylubiquinone-9 3-methyltransferase: ubiG.

Further reactions:
  Chorismate <=> Isochorismate (R01717, EC 5.4.4.2). Catalysed by isochorismate synthase: Psuf_021180.
  (1R,6R)-6-Hydroxy-2-succinylcyclohexa-2,4-diene-1-carboxylate => 2-Succinylbenzoate. 2-Succinylbenzoate + H2O <=> (1R,6R)-6-Hydroxy-2-succinylcyclohexa-2,4-diene-1-carboxylate (R04031, EC 4.2.1.113). Catalysed by o-succinylbenzoate synthase: menC (Psuf_013680).
  Demethylmenaquinol => Menaquinol. Demethylmenaquinol + S-Adenosyl-L-methionine <=> Menaquinol + S-Adenosyl-L-homocysteine (R09736, EC 2.1.1.163). Catalysed by demethylmenaquinone methyltransferase / 2-methoxy-6-polyprenyl-1,4-benzoquinol methylase: menG.
  Phylloquinone => Phylloquinol. Phylloquinone + NADH + H+ <=> Phylloquinol + NAD+ (R03816, EC 1.6.5.2). Catalysed by NAD(P)H dehydrogenase (quinone): wrbA (Psuf_075260); NAD(P)H dehydrogenase (quinone): Psuf_077310, Psuf_014880.
  Menaquinone => Menaquinol. Menaquinone + H+ + NADH <=> Menaquinol + NAD+ (R02964, EC 1.6.5.2). Catalysed by NAD(P)H dehydrogenase (quinone): wrbA; NAD(P)H dehydrogenase (quinone): Psuf_077310, Psuf_014880.
  3-(4-Hydroxyphenyl)pyruvate => Homogentisate. 3-(4-Hydroxyphenyl)pyruvate + Oxygen <=> Homogentisate + CO2 (R02521, EC 1.13.11.27). Catalysed by 4-hydroxyphenylpyruvate dioxygenase: Psuf_008560.
  2-Polyprenyl-6-methoxy-1,4-benzoquinone + S-Adenosyl-L-methionine <=> 2-Polyprenyl-3-methyl-6-methoxy-1,4-benzoquinone + S-Adenosyl-L-homocysteine (R08774). Catalysed by demethylmenaquinone methyltransferase / 2-methoxy-6-polyprenyl-1,4-benzoquinol methylase: menG.

Modules complete in this genome:
  Menaquinone biosynthesis, futalosine pathway (M00930)
